NP+001166904
Organism: Rattus norvegicus (translated from human by orthology)
Evidence: text mining, prediction, high-throughput screens or automatic expansion of pathway diagrams; not curated as such by hand
Identifier: NP_001166904

Text-mined or predicted regulation:
1. Phosphorylation at Ser242 by Csnk2a1 [PhosphoNetworks]